A KEGG organism pathway
Organism: Halorussus vallis (Prokaryotes > Archaea > Methanobacteriota > Halorussus)
Derived from the reference map by orthology, which does not show that the pathway is active here.

## Genes
* trpE (NGM07_06465): anthranilate synthase component I [K01657; EC 4.1.3.27]
* NGM07_17785: anthranilate synthase component I family protein [K01657; EC 4.1.3.27]
* NGM07_06470: aminodeoxychorismate/anthranilate synthase component II [K01658; EC 4.1.3.27]
* NGM07_17790: aminodeoxychorismate/anthranilate synthase component II [K01658; EC 4.1.3.27]
* NGM07_04030: ABC transporter substrate-binding protein [K01999]
* NGM07_04130: ABC transporter substrate-binding protein [K01999]
* NGM07_16920: ABC transporter substrate-binding protein [K01999]
* NGM07_20375: amino acid ABC transporter substrate-binding protein [K01999]
* NGM07_21785: amino acid ABC transporter substrate-binding protein [K01999]
* NGM07_21885: ABC transporter substrate-binding protein [K01999]
* NGM07_04025: branched-chain amino acid ABC transporter permease [K01997]
* NGM07_04125: branched-chain amino acid ABC transporter permease [K01997]
* NGM07_04560: branched-chain amino acid ABC transporter permease [K01997]
* NGM07_16935: branched-chain amino acid ABC transporter permease [K01997]
* NGM07_19550: branched-chain amino acid ABC transporter permease [K01997]
* NGM07_20380: branched-chain amino acid ABC transporter permease [K01997]
* NGM07_21800: branched-chain amino acid ABC transporter permease [K01997]
* NGM07_21890: ABC transporter permease [K01997]
* NGM07_04035: branched-chain amino acid ABC transporter permease [K01998]
* NGM07_04120: branched-chain amino acid ABC transporter permease [K01998]
* NGM07_16940: branched-chain amino acid ABC transporter permease [K01998]
* NGM07_19555: branched-chain amino acid ABC transporter permease [K01998]
* NGM07_20385: branched-chain amino acid ABC transporter permease [K01998]
* NGM07_21805: branched-chain amino acid ABC transporter permease [K01998]
* NGM07_04020: ABC transporter ATP-binding protein [K01995]
* NGM07_04115: ABC transporter ATP-binding protein [K01995]
* NGM07_04550: ABC transporter ATP-binding protein [K01995]
* NGM07_16925: ABC transporter ATP-binding protein [K01995]
* NGM07_19560: ABC transporter ATP-binding protein [K01995]
* NGM07_20390: ABC transporter ATP-binding protein [K01995]
* NGM07_21780: ABC transporter ATP-binding protein [K01995]
* NGM07_21895: ABC transporter ATP-binding protein [K01995]
* NGM07_04015: ABC transporter ATP-binding protein [K01996]
* NGM07_04110: ABC transporter ATP-binding protein [K01996]
* NGM07_04545: ABC transporter ATP-binding protein [K01996]
* NGM07_16930: ABC transporter ATP-binding protein [K01996]
* NGM07_19565: ABC transporter ATP-binding protein [K01996]
* NGM07_20395: ABC transporter ATP-binding protein [K01996]
* NGM07_21810: ABC transporter ATP-binding protein [K01996]
* NGM07_21900: ABC transporter ATP-binding protein [K01996]
* NGM07_03965: AMP-binding protein [K01897; EC 6.2.1.3]
* NGM07_04105: long-chain fatty acid--CoA ligase [K01897; EC 6.2.1.3]
* NGM07_09790: long-chain fatty acid--CoA ligase [K01897; EC 6.2.1.3]
* NGM07_08740: ABC transporter substrate-binding protein [K02035]
* NGM07_09480: ABC transporter substrate-binding protein [K02035]
* NGM07_11825: ABC transporter substrate-binding protein [K02035]
* NGM07_13940: ABC transporter substrate-binding protein [K02035]
* NGM07_13945: ABC transporter substrate-binding protein [K02035]
* NGM07_15640: ABC transporter substrate-binding protein [K02035]
* NGM07_19250: ABC transporter substrate-binding protein [K02035]
* NGM07_22440: ABC transporter substrate-binding protein [K02035]
* NGM07_22885: ABC transporter substrate-binding protein [K02035]
* NGM07_23525: ABC transporter substrate-binding protein [K02035]
* NGM07_03245: ABC transporter permease [K02033]
* NGM07_08735: ABC transporter permease [K02033]
* NGM07_09485: ABC transporter permease [K02033]
* NGM07_11830: ABC transporter permease [K02033]
* NGM07_13950: ABC transporter permease [K02033]
* NGM07_15370: ABC transporter permease [K02033]
* NGM07_16205: ABC transporter permease [K02033]
* NGM07_19245: ABC transporter permease [K02033]
* NGM07_22890: ABC transporter permease [K02033]
* NGM07_22915: ABC transporter permease [K02033]
* NGM07_23535: ABC transporter permease [K02033]
* NGM07_03250: ABC transporter permease [K02034]
* NGM07_08730: ABC transporter permease [K02034]
* NGM07_09490: ABC transporter permease [K02034]
* NGM07_11835: ABC transporter permease [K02034]
* NGM07_13955: ABC transporter permease [K02034]
* NGM07_15375: ABC transporter permease [K02034]
* NGM07_16210: ABC transporter permease [K02034]
* NGM07_19240: ABC transporter permease [K02034]
* NGM07_22685: ABC transporter permease [K02034]
* NGM07_22895: ABC transporter permease [K02034]
* NGM07_22920: ABC transporter permease [K02034]
* NGM07_23540: ABC transporter permease [K02034]
* NGM07_08725: ABC transporter ATP-binding protein [K02031]
* NGM07_09495: ABC transporter ATP-binding protein [K02031]
* NGM07_11840: ABC transporter ATP-binding protein [K02031]
* NGM07_13935: ABC transporter ATP-binding protein [K02031]
* NGM07_15380: ABC transporter ATP-binding protein [K02031]
* NGM07_19235: ABC transporter ATP-binding protein [K02031]
* NGM07_22925: ABC transporter ATP-binding protein [K02031]
* NGM07_23550: ABC transporter ATP-binding protein [K02031]
* NGM07_22900: ABC transporter ATP-binding protein [K02031]
* NGM07_09500: ATP-binding cassette domain-containing protein [K02032]
* NGM07_11845: ATP-binding cassette domain-containing protein [K02032]
* NGM07_15385: ATP-binding cassette domain-containing protein [K02032]
* NGM07_19230: ABC transporter ATP-binding protein [K02032]
* NGM07_22700: ABC transporter ATP-binding protein [K02032]
* NGM07_22930: ABC transporter ATP-binding protein [K02032]
* NGM07_23555: ABC transporter ATP-binding protein [K02032]
* NGM07_06255: S8 family peptidase [K14645; EC 3.4.21.-]
* secY (NGM07_07090): preprotein translocase subunit SecY [K03076]
* ftsY (NGM07_11030): signal recognition particle-docking protein FtsY [K03110]
* NGM07_11040: signal recognition particle protein Srp54 [K03106; EC 3.6.5.4]

The pathway described above: Quorum sensing - Halorussus vallis
KEGG pathway haxy02024
Class: Cellular Processes > Cellular community - prokaryotes
